S-methyl-5-thio-alpha-D-ribose 1-phosphate degradation II in Candidatus Gallimonas intestinigallinarum
Subsystem of SRR22360831_bin.6 (ParkinsonLab/Chicken_microbiome), a genome-scale metabolic model of Candidatus Gallimonas intestinigallinarum. It holds 3 reactions and 1 gene.

1. O-acetyl-L-homoserine:methanethiol 3-amino-3-carboxypropyltransferase, EC 2.5.1.49
   MTTL + O-Acetyl-L-homoserine → H+ + Acetate + L-Methionine  (cytosol)
   Genes: k141_21868_7140_8108
   KEGG R00651; MetaNetX MNXR95634

2. O-acetyl-L-homoserine:hydrogen sulfide S-(3-amino-3-carboxypropyl)transferase, EC 2.5.1.49
   O-Acetyl-L-homoserine + H2S → Acetate + Homocysteine  (cytosol)
   Genes: k141_21868_7140_8108
   KEGG R01287; MetaNetX MNXR95631

3. O3-acetyl-L-serine:thiosulfate 2-amino-2-carboxyethyltransferase (reducing, L-cysteine-forming), EC 2.5.1.49
   H2S2O3 + O-Acetyl-L-serine + trdrd → H+ + Acetate + L-Cysteine + Sulfite + trdox  (cytosol)
   Genes: k141_21868_7140_8108
   KEGG R04859; MetaNetX MNXR95636